A KEGG organism pathway
Organism: Cupriavidus campinensis (Prokaryotes > Bacteria > Betaproteobacteria > Cupriavidus)
Genes are placed on KEGG's reference pathway by orthology. The organism may not use every step.

[Reaction sequence 1]
Step 1: D-Glucose 1-phosphate => dTDP-glucose. dTTP + D-Glucose 1-phosphate <=> Diphosphate + dTDP-glucose (R02328, EC 2.7.7.24). Catalysed by glucose-1-phosphate thymidylyltransferase: rfbA (M5D45_12920), rfbA (M5D45_28315).
Step 2: dTDP-glucose => dTDP-4-oxo-6-deoxy-D-glucose. dTDP-glucose <=> dTDP-4-oxo-6-deoxy-D-glucose + H2O (R06513, EC 4.2.1.46). Catalysed by dTDP-glucose 4,6-dehydratase: rfbB (M5D45_12930), rfbB (M5D45_28375).
Step 3: dTDP-4-oxo-6-deoxy-D-glucose <=> dTDP-4-dehydro-beta-L-rhamnose (R06514, EC 5.1.3.13). Catalysed by dTDP-4-dehydrorhamnose 3,5-epimerase: rfbC (M5D45_12915), rfbC (M5D45_19490), rfbC (M5D45_28385).
Step 4: dTDP-4-dehydro-beta-L-rhamnose => dTDP-L-rhamnose. dTDP-L-rhamnose + NADP+ <=> dTDP-4-dehydro-beta-L-rhamnose + NADPH + H+ (R02777, EC 1.1.1.133). Catalysed by dTDP-4-dehydrorhamnose reductase: rfbD (M5D45_12925), rfbD (M5D45_28380).

[Further reactions]
- dTDP-6-deoxy-beta-L-talose <=> dTDP-L-rhamnose (R10279, EC 5.1.3.25). Catalysed by dTDP-L-rhamnose 4-epimerase: M5D45_12905.

[Compounds on the reference map, across all species]
D-Glucose 1-phosphate; dTDP-4-dehydro-beta-L-rhamnose; dTDP-glucose; dTDP-6-deoxy-beta-L-talose; dTDP-L-rhamnose; dTDP-4-amino-4,6-dideoxy-D-glucose; dTDP-D-glucuronate; dTDP-3,4-dioxo-2,6-dideoxy-D-glucose; dTDP-D-fucose; dTDP-4-dimethylamino-4,6-dideoxy-5-C-methyl-D-allose; dTDP-4-oxo-5-C-methyl-L-rhamnose; dTDP-4-amino-4,6-dideoxy-5-C-methyl-D-allose; dTDP-4-oxo-6-deoxy-D-glucose; dTDP-3-oxo-6-deoxy-D-glucose; dTDP-3-oxo-4,6-dideoxy-D-glucose; dTDP-3-amino-3,4,6-trideoxy-D-glucose; dTDP-D-desosamine; dTDP-6-deoxy-D-allose; dTDP-3-methyl-4-oxo-2,6-dideoxy-L-allose; dTDP-L-mycarose; Maltol; dTDP-L-megosamine; dTDP-L-olivose; dTDP-L-oleandrose; dTDP-4-oxo-2,6-dideoxy-D-glucose; dTDP-3-amino-3,6-dideoxy-D-glucose; dTDP-4-oxo-6-deoxy-D-allose; dTDP-4-oxo-2,6-dideoxy-L-mannose; dTDP-4-oxo-2,6-dideoxy-D-allose; dTDP-D-mycaminose; dTDP-3-amino-2,3,6-trideoxy-4-keto-D-glucose; dTDP-5-dimethyl-L-lyxose; dTDP-3-oxo-2,6-dideoxy-D-glucose; dTDP-2,6-dideoxy-D-kanosamine; dTDP-D-angolosamine; dTDP-4-oxo-2,3,6-trideoxy-D-glucose; dTDP-4-amino-2,3,4,6-tetradeoxy-D-glucose; dTDP-D-forosamine; dTDP-3-methyl-4-oxo-2,6-dideoxy-D-glucose; dTDP-3-amino-3,6-dideoxy-alpha-D-galactopyranose; dTDP-3-dimethylamino-3,6-dideoxy-alpha-D-galactopyranose; dTDP-3-dehydro-6-deoxy-alpha-D-galactopyranose; dTDP-3-acetamido-3,6-dideoxy-alpha-D-galactopyranose; dTDP-alpha-D-fucofuranose; dTDP-3-O-methyl-4-oxo-2,6-dideoxy-L-mannose; dTDP-3-N,N-dimethylamino-2,3,6-trideoxy-4-keto-D-glucose; dTDP-3-N,N-dimethylamino-4-oxo-2,3,6-trideoxy-L-allose; dTDP-4-hydroxyamino-4,6-dideoxy-alpha-D-glucose; dTDP-4-deoxy-4-thio-alpha-D-digitoxose; dTDP-3-O-methyl-beta-L-rhamnose; dTDP-4-oxo-alpha-D-xylose; dTDP-4-oxo-2-deoxy-alpha-D-pentos-2-ene; dTDP-4-oxo-2-deoxy-beta-L-xylose; dTDP-4-amino-2,4-dideoxy-beta-L-xylose; dTDP-4-methylamino-2,4-dideoxy-beta-L-xylose; dTDP-4-ethylamino-3-O-methyl-2,4-dideoxy-L-threo-pentopyranose; dTDP-3-methyl-4-oxo-alpha-D-ribopyranose; dTDP-madurosamine

Name of this pathway: Polyketide sugar unit biosynthesis - Cupriavidus campinensis
KEGG pathway ccam00523
Class: Metabolism > Metabolism of terpenoids and polyketides

[Modules complete in this genome]
- dTDP-L-Rha biosynthesis, Glc-1P => dTDP-L-Rha (M00793)

[Related pathways]
- Novobiocin biosynthesis; Amino sugar and nucleotide sugar metabolism; Streptomycin biosynthesis
